Galactose metabolism - Thermococcus kodakarensis
KEGG pathway tko00052
Organism: Thermococcus kodakarensis (Prokaryotes > Archaea > Methanobacteriota > Thermococcus)
Genes are placed on KEGG's reference pathway by orthology. The organism may not use every step.
Class: Metabolism > Carbohydrate metabolism

## UDP-Gal biosynthesis, Gal => UDP-Gal (module M00554, complete in this genome)
Step 1: alpha-D-Galactose => alpha-D-Galactose 1-phosphate. ATP + alpha-D-Galactose <=> ADP + alpha-D-Galactose 1-phosphate (R01092, EC 2.7.1.6). Catalysed by galactokinase: TK1831.
Step 2: alpha-D-Galactose 1-phosphate <=> UDP-alpha-D-galactose. UDP-glucose + alpha-D-Galactose 1-phosphate <=> D-Glucose 1-phosphate + UDP-alpha-D-galactose (R00955, EC 2.7.7.12). Catalysed by UDPglucose--hexose-1-phosphate uridylyltransferase: TK1828.

## Further reactions
  UDP-alpha-D-galactose <=> UDP-glucose. UDP-glucose <=> UDP-alpha-D-galactose (R00291, EC 5.1.3.2). Catalysed by UDP-glucose 4-epimerase: TK1708, TK1004.
  Lactose => alpha-D-Glucose + D-Galactose. Lactose + H2O <=> alpha-D-Glucose + D-Galactose (R01678, EC 3.2.1.23). Catalysed by beta-galactosidase: TK1761.
  Galactan => D-Galactose. Galactan + H2O <=> D-Galactose + Galactan (R01105, EC 3.2.1.23). Catalysed by beta-galactosidase: TK1761; beta-galactosidase: TK1754.
  D-Glucose 1-phosphate <=> alpha-D-Glucose 6-phosphate (R00959, EC 5.4.2.2). Catalysed by phosphomannomutase / phosphoglucomutase: TK1108.

## Modules complete in this genome
  UDP-Gal biosynthesis, Gal => UDP-Gal (M00554)
